Organism: Boechera stricta
Source: PlantRegMap
Method: promoter scan with the factor's binding motif, no further support

Genes with the motif in their promoter (130):
Bostr.0556s0088 Bostr.0556s0499 Bostr.0556s0653 Bostr.0556s0732 Bostr.0568s0093 Bostr.0568s0105 Bostr.0568s0226 Bostr.0568s0574 Bostr.0597s0098 Bostr.0597s0099 Bostr.0597s0158 Bostr.10040s0299 Bostr.10064s0017 Bostr.10064s0061 Bostr.10089s0028 Bostr.10273s0295 Bostr.10273s0359 Bostr.12302s0116 Bostr.12302s0139 Bostr.12645s0034 Bostr.12659s0081 Bostr.12659s0325 Bostr.12659s0326 Bostr.12659s0350 Bostr.12722s0023
Bostr.13129s0342 Bostr.13129s0384 Bostr.13129s0432 Bostr.13158s0120 Bostr.13158s0224 Bostr.13158s0252 Bostr.13158s0253 Bostr.13404s0007 Bostr.14547s0015 Bostr.14547s0022 Bostr.1460s0109 Bostr.1460s0180 Bostr.15374s0007 Bostr.15697s0414 Bostr.15697s0442 Bostr.15774s0185 Bostr.15774s0303 Bostr.17584s0024 Bostr.1774s0041 Bostr.18351s0061 Bostr.18473s0086 Bostr.18473s0211 Bostr.18473s0313 Bostr.19416s0002 Bostr.19424s0013
Bostr.19424s0528 Bostr.19424s0543 Bostr.19424s0639 Bostr.19424s0889 Bostr.19424s1094 Bostr.19424s1095 Bostr.19424s1135 Bostr.19427s0051 Bostr.2199s0055 Bostr.22157s0061 Bostr.22157s0145 Bostr.22252s0186 Bostr.23794s0159 Bostr.23794s0331 Bostr.23794s0835 Bostr.2392s0063 Bostr.24399s0071 Bostr.25219s0252 Bostr.25219s0265 Bostr.25219s0342 Bostr.25219s0491 Bostr.25375s0038 Bostr.25463s0188 Bostr.25494s0009 Bostr.25494s0048
Bostr.25494s0049 Bostr.25542s0026 Bostr.25993s0348 Bostr.25993s0353 Bostr.25993s0354 Bostr.26326s0125 Bostr.26527s0099 Bostr.26527s0203 Bostr.26527s0327 Bostr.26527s0391 Bostr.26675s0026 Bostr.26833s0329 Bostr.26833s0462 Bostr.26833s0463 Bostr.26959s0370 Bostr.26959s0442 Bostr.27895s0019 Bostr.27895s0146 Bostr.27991s0055 Bostr.28252s0001 Bostr.28581s0001 Bostr.29246s0013 Bostr.29827s0037 Bostr.29827s0250 Bostr.2983s0028
Bostr.2983s0052 Bostr.29981s0002 Bostr.30275s0442 Bostr.30456s0001 Bostr.3148s0180 Bostr.3148s0229 Bostr.3288s0191 Bostr.3359s0099 Bostr.3359s0100 Bostr.5224s0024 Bostr.6251s0054 Bostr.6371s0001 Bostr.6758s0007 Bostr.6864s0141 Bostr.7128s0087 Bostr.7128s0243 Bostr.7128s0453 Bostr.7128s0659 Bostr.7867s0537 Bostr.7867s0987 Bostr.7867s1121 Bostr.7867s1171 Bostr.7867s1303 Bostr.7867s1477 Bostr.7867s1600
Bostr.7867s1639 Bostr.7903s0030 Bostr.8819s0117 Bostr.9600s0001 Bostr.9600s0003

Regulon: Bostr.6864s0138 targets
